Malonyl-CoA biosynthesis in Magnetospirillum fulvum

Class: Lipid metabolism. Proteins placed by automatic annotation (unreviewed entries).

Sub-pathway: malonyl-CoA from acetyl-CoA
Step 1 of 1: biotin carboxylase (EC 6.3.4.14). Genes: SAMN04244559_00425 (A0A1H6GSE6)
  N(6)-biotinyl-L-lysyl-[protein] + hydrogencarbonate + ATP = N(6)-carboxybiotinyl-L-lysyl-[protein] + ADP + phosphate + H(+) [RHEA:13501]
Step 1 of 1: acetyl-CoA carboxytransferase (EC 2.1.3.15). Genes: accA (SAMN04244559_01389, A0A1H6HGV5), accD (SAMN04244559_03149, A0A1H6JFV2)
  N(6)-carboxybiotinyl-L-lysyl-[protein] + acetyl-CoA = N(6)-biotinyl-L-lysyl-[protein] + malonyl-CoA [RHEA:54728]
